Propanoate metabolism in Klebsiella oxytoca CAV1099
Subsystem of AGORA2 Klebsiella oxytoca CAV1099, a genome-scale metabolic model of Klebsiella oxytoca CAV1099, version 2.01. It holds 7 reactions and 18 genes.
Reactions are grouped by the subsystem they have in other AGORA2 strains.

1. S Propane 1 2 diol dehydratase (12PPDSDH), EC 4.2.1.28
   (S)-propane-1,2-diol → Water + Propanal  (cytoplasm)
   Genes: Klebsiella_oxytoca_CAV1099__.RAST.CDS.4665 or Klebsiella_oxytoca_CAV1099__.RAST.CDS.4663 or Klebsiella_oxytoca_CAV1099__.RAST.CDS.4664

2. Acetoacetyl Coenzyme A:Acetate Coa-Transferase (AACOAT), EC 6.2.1.16
   Acetoacetate + ATP + Coenzyme A → Acetoacetyl-CoA + AMP + Diphosphate  (cytoplasm)
   Genes: (Klebsiella_oxytoca_CAV1099__.RAST.CDS.5678 or Klebsiella_oxytoca_CAV1099__.RAST.CDS.4563 or Klebsiella_oxytoca_CAV1099__.RAST.CDS.5946) and unknown gene

3. Methylmalonyl-CoA mutase (MMM2r), EC 5.4.99.2
   Succinyl-CoA ⇌ (R)-methylmalonyl-CoA(5-)  (cytoplasm)
   Genes: Klebsiella_oxytoca_CAV1099__.RAST.CDS.4460

4. 2-Oxobutanoate formate lyase (OBTFL), EC 2.3.1.54
   2-Oxobutanoate + Coenzyme A → Formate + Propanoyl-CoA  (cytoplasm)
   Genes: Klebsiella_oxytoca_CAV1099__.RAST.CDS.1487 or Klebsiella_oxytoca_CAV1099__.RAST.CDS.4992 or Klebsiella_oxytoca_CAV1099__.RAST.CDS.1575 or Klebsiella_oxytoca_CAV1099__.RAST.CDS.2836 or Klebsiella_oxytoca_CAV1099__.RAST.CDS.1325

5. Phosphate acetyltransferase (PTA2), EC 2.3.1.8
   hydrogenphosphate + Propanoyl-CoA → Coenzyme A + Propanoyl phosphate  (cytoplasm)
   Genes: Klebsiella_oxytoca_CAV1099__.RAST.CDS.5284

6. Propionate kinase (PPAKr), EC 2.7.2.1
   ADP + Propanoyl phosphate ⇌ ATP + Propionate  (cytoplasm)
   Genes: Klebsiella_oxytoca_CAV1099__.RAST.CDS.5285 or Klebsiella_oxytoca_CAV1099__.RAST.CDS.4648

7. Acetate Coenzyme A Ligase (ADP-Forming) (ACCOAL), EC 6.2.1.13
   ATP + Coenzyme A + Propionate → ADP + hydrogenphosphate + Propanoyl-CoA  (cytoplasm)
   Genes: (Klebsiella_oxytoca_CAV1099__.RAST.CDS.3106 or Klebsiella_oxytoca_CAV1099__.RAST.CDS.6310 or Klebsiella_oxytoca_CAV1099__.RAST.CDS.5676) and unknown gene

Genes: Klebsiella_oxytoca_CAV1099__.RAST.CDS.4665, Klebsiella_oxytoca_CAV1099__.RAST.CDS.4663, Klebsiella_oxytoca_CAV1099__.RAST.CDS.4664, Klebsiella_oxytoca_CAV1099__.RAST.CDS.5678, Klebsiella_oxytoca_CAV1099__.RAST.CDS.4563, Klebsiella_oxytoca_CAV1099__.RAST.CDS.5946, Klebsiella_oxytoca_CAV1099__.RAST.CDS.3106, Klebsiella_oxytoca_CAV1099__.RAST.CDS.6310, Klebsiella_oxytoca_CAV1099__.RAST.CDS.5676, Klebsiella_oxytoca_CAV1099__.RAST.CDS.4460, Klebsiella_oxytoca_CAV1099__.RAST.CDS.1487, Klebsiella_oxytoca_CAV1099__.RAST.CDS.4992, Klebsiella_oxytoca_CAV1099__.RAST.CDS.1575, Klebsiella_oxytoca_CAV1099__.RAST.CDS.2836, Klebsiella_oxytoca_CAV1099__.RAST.CDS.1325, Klebsiella_oxytoca_CAV1099__.RAST.CDS.5285, Klebsiella_oxytoca_CAV1099__.RAST.CDS.4648, Klebsiella_oxytoca_CAV1099__.RAST.CDS.5284